Path2Models BMID000000141837: Butirosin and neomycin biosynthesis
Organism: Caldicellulosiruptor kronotskyensis (strain DSM 18902 / VKM B-2412 / 2002)
2 reactions and 2 genes.
The model assigns no subsystems; reactions are grouped by the KEGG pathway of their KEGG reaction, so a group may be only a fragment of its pathway. Arrows are two-way because the pipeline did not curate directions.

- H(+) + beta-D-glucose 6-phosphate(2-) + ADP ⇌ ATP + D-glucopyranose in the intracellular. ATP:D-glucose 6-phosphotransferase (EC 2.7.1.1, 2.7.1.2), encoded by Calkro_2082. KEGG R00299.
- 2 H(+) + flavin mononucleotide + NADPH ⇌ FMNH2 + NADP(+) in the intracellular. FMNH2:NADP+ oxidoreductase (EC 1.5.1.-, 1.5.1.29, 1.5.1.38, 1.5.1.39), encoded by MetaCyc_GI5C_235_MONOMER. KEGG R05706.